Phenylalanine, tyrosine and tryptophan biosynthesis - Corynebacterium argentoratense
KEGG pathway caz00400
Organism: Corynebacterium argentoratense (Prokaryotes > Bacteria > Actinomycetota > Corynebacterium)
Projected from a reference pathway through KEGG orthologs, so not all of it need apply to this organism.
Class: Metabolism > Amino acid metabolism

Tryptophan biosynthesis, chorismate => tryptophan (module M00023, complete in this genome):
1) Chorismate => Anthranilate. Chorismate + Ammonia <=> Anthranilate + Pyruvate + H2O (R00985, EC 4.1.3.27). Catalysed by anthranilate synthase component I: CARG_09585; anthranilate synthase component II: CARG_09590. Alternatively: Chorismate + L-Glutamine <=> Anthranilate + Pyruvate + L-Glutamate (R00986, EC 4.1.3.27). Catalysed by anthranilate synthase component I: CARG_09585; anthranilate synthase component II: CARG_09590.
2) Anthranilate <=> N-(5-Phospho-D-ribosyl)anthranilate. N-(5-Phospho-D-ribosyl)anthranilate + Diphosphate <=> Anthranilate + 5-Phospho-alpha-D-ribose 1-diphosphate (R01073, EC 2.4.2.18). Catalysed by anthranilate phosphoribosyltransferase: CARG_09595.
3) N-(5-Phospho-D-ribosyl)anthranilate <=> 1-(2-Carboxyphenylamino)-1-deoxy-D-ribulose 5-phosphate (R03509, EC 5.3.1.24). Catalysed by indole-3-glycerol phosphate synthase / phosphoribosylanthranilate isomerase: CARG_09600; phosphoribosyl isomerase A: CARG_06245.
4) 1-(2-Carboxyphenylamino)-1-deoxy-D-ribulose 5-phosphate <=> Indoleglycerol phosphate. 1-(2-Carboxyphenylamino)-1-deoxy-D-ribulose 5-phosphate <=> Indoleglycerol phosphate + CO2 + H2O (R03508, EC 4.1.1.48). Catalysed by indole-3-glycerol phosphate synthase: CARG_06225; indole-3-glycerol phosphate synthase / phosphoribosylanthranilate isomerase: CARG_09600.
5) Indoleglycerol phosphate <=> L-Tryptophan. L-Serine + Indoleglycerol phosphate <=> L-Tryptophan + D-Glyceraldehyde 3-phosphate + H2O (R02722, EC 4.2.1.20). Catalysed by tryptophan synthase alpha chain: CARG_09610; tryptophan synthase beta chain: CARG_09605.

Shikimate pathway, phosphoenolpyruvate + erythrose-4P => chorismate (module M00022, partly present):
1) Phosphoenolpyruvate + D-Erythrose 4-phosphate => 2-Dehydro-3-deoxy-D-arabino-heptonate 7-phosphate. Phosphoenolpyruvate + D-Erythrose 4-phosphate + H2O <=> 2-Dehydro-3-deoxy-D-arabino-heptonate 7-phosphate + Orthophosphate (R01826, EC 2.5.1.54). Catalysed by 3-deoxy-7-phosphoheptulonate synthase: CARG_06745.
2) 2-Dehydro-3-deoxy-D-arabino-heptonate 7-phosphate => 3-Dehydroquinate. 2-Dehydro-3-deoxy-D-arabino-heptonate 7-phosphate <=> 3-Dehydroquinate + Orthophosphate (R03083, EC 4.2.3.4). Catalysed by 3-dehydroquinate synthase: CARG_05280.
3) 3-Dehydroquinate <=> 3-Dehydroshikimate. 3-Dehydroquinate <=> 3-Dehydroshikimate + H2O (R03084, EC 4.2.1.10). Catalysed by 3-dehydroquinate dehydratase II: CARG_05275.
4) 3-Dehydroshikimate <=> Shikimate. Reaction R02413. No gene is listed for this step.
5) Shikimate => Shikimate 3-phosphate. ATP + Shikimate <=> ADP + Shikimate 3-phosphate (R02412, EC 2.7.1.71). Catalysed by shikimate kinase: CARG_05285.
6) Shikimate 3-phosphate <=> 5-O-(1-Carboxyvinyl)-3-phosphoshikimate. Phosphoenolpyruvate + Shikimate 3-phosphate <=> Orthophosphate + 5-O-(1-Carboxyvinyl)-3-phosphoshikimate (R03460, EC 2.5.1.19). Catalysed by 3-phosphoshikimate 1-carboxyvinyltransferase: CARG_01905.
7) 5-O-(1-Carboxyvinyl)-3-phosphoshikimate => Chorismate. 5-O-(1-Carboxyvinyl)-3-phosphoshikimate <=> Chorismate + Orthophosphate (R01714, EC 4.2.3.5). Catalysed by chorismate synthase: CARG_05290.

Phenylalanine biosynthesis, chorismate => phenylpyruvate => phenylalanine (module M00024, partly present):
1) Chorismate <=> Prephenate (R01715, EC 5.4.99.5). Catalysed by chorismate mutase: CARG_02750.
2) Prephenate => Phenylpyruvate. Prephenate <=> Phenylpyruvate + H2O + CO2 (R01373, EC 4.2.1.51). Catalysed by prephenate dehydratase: CARG_09310.
3) Phenylpyruvate <=> L-Phenylalanine. L-Phenylalanine + 2-Oxoglutarate <=> Phenylpyruvate + L-Glutamate (R00694, EC 2.6.1.9). Catalysed by histidinol-phosphate aminotransferase: CARG_00400, CARG_06265, CARG_06970.

Tyrosine biosynthesis, chorismate => HPP => tyrosine (module M00025, partly present):
1) Chorismate <=> Prephenate. Reaction R01715 (CARG_02750), as in step 1 of module M00024.
2) Prephenate <=> 3-(4-Hydroxyphenyl)pyruvate. Prephenate + NAD+ <=> 3-(4-Hydroxyphenyl)pyruvate + CO2 + NADH + H+ (R01728, EC 1.3.1.12). Catalysed by prephenate dehydrogenase: CARG_00395.
3) 3-(4-Hydroxyphenyl)pyruvate <=> L-Tyrosine. L-Tyrosine + 2-Oxoglutarate <=> 3-(4-Hydroxyphenyl)pyruvate + L-Glutamate (R00734, EC 2.6.1.9). Catalysed by histidinol-phosphate aminotransferase: CARG_00400, CARG_06265, CARG_06970.

Further reactions:
* L-Arogenate => L-Phenylalanine. L-Arogenate <=> L-Phenylalanine + H2O + CO2 (R00691, EC 4.2.1.51). Catalysed by prephenate dehydratase: CARG_09310.
* Indoleglycerol phosphate <=> Indole. Indoleglycerol phosphate <=> Indole + D-Glyceraldehyde 3-phosphate (R02340, EC 4.2.1.20). Catalysed by tryptophan synthase alpha chain: CARG_09610; tryptophan synthase beta chain: CARG_09605.
* Indole => L-Tryptophan. L-Serine + Indole <=> L-Tryptophan + H2O (R00674, EC 4.2.1.20). Catalysed by tryptophan synthase alpha chain: CARG_09610; tryptophan synthase beta chain: CARG_09605.

Modules complete in this genome:
* Tryptophan biosynthesis, chorismate => tryptophan (M00023)
